MapMan bin: Cell cycle organisation > mitosis and meiosis > metaphase to anaphase transition > Anaphase-Promoting Complex/Cyclosome (APC/C)-dependent ubiquitination > APC/C E3 ubiquitin protein ligase complex > catalytic core subcomplex > scaffold component APC2
Species: Lotus japonicus
Database: MapMan bin assignment (PLAZA 5.0)
Identifier: 13.3.3.1.1.3.1
Parent bin: Cell cycle organisation > mitosis and meiosis > metaphase to anaphase transition > Anaphase-Promoting Complex/Cyclosome (APC/C)-dependent ubiquitination > APC/C E3 ubiquitin protein ligase complex > catalytic core subcomplex

Genes assigned to this bin (2):
- Lj1g0001827
- Lj4g0013877
